One subsystem of EMBL GEMs Lysinibacillus manganicus DSM 26584, a genome-scale metabolic model of Lysinibacillus manganicus DSM 26584: 3 reactions and 4 genes.
The model file names no subsystems; reactions are grouped by the subsystem or pathway that their identifiers have in BiGG, VMH, KEGG or MetaCyc, so a group may be only a fragment of its pathway.

1. Glycolate oxidase, EC 1.1.3.15
   Glycolate + O2 => Glyoxylate + Hydrogen peroxide  (cytosol)
   Genes: WP_036186197.1

2. Glyoxylate oxidase
   Glyoxylate + H2O + Nicotinamide adenine dinucleotide => 2 H+ + Nicotinamide adenine dinucleotide - reduced + Oxalate  (cytosol)
   Genes: WP_036182753.1 or WP_036183534.1

3. Serine-glyoxilate aminotransferase, EC 2.6.1.45
   Glyoxylate + L-Serine <=> Glycine + Hydroxypyruvate  (cytosol)
   Genes: WP_036189621.1

Genes: WP_036182753.1, WP_036183534.1, WP_036186197.1, WP_036189621.1

Subsystem: Glyoxylate and dicarboxylate metabolism